Organism: Mus musculus (translated from human by orthology)
Evidence: text mining, prediction, high-throughput screens or automatic expansion of pathway diagrams; not curated as such by hand

Text-mined or predicted regulation:
- Transcription factors without a cited paper, each regulates transcription of [this gene product]: Cebpa, Ctcf, Foxa1, Sox2, Stat1 [PAZAR, DoRothEA confidence D]

Target: Sphkap
Identifier: E9PUC4